Fatty acid beta-oxidation in Micromonospora rosaria

Class: Lipid metabolism. Proteins placed by automatic annotation (unreviewed entries).

Member: long-chain-acyl-CoA dehydrogenase (EC 1.3.8.8); medium-chain acyl-CoA dehydrogenase (EC 1.3.8.7). Genes: AWW66_02745 (A0A136PYW7)
  a long-chain 2,3-saturated fatty acyl-CoA + oxidized [electron-transfer flavoprotein] + H(+) = a long-chain (2E)-enoyl-CoA + reduced [electron-transfer flavoprotein] [RHEA:17721]
  a medium-chain 2,3-saturated fatty acyl-CoA + oxidized [electron-transfer flavoprotein] + H(+) = a medium-chain (2E)-enoyl-CoA + reduced [electron-transfer flavoprotein] [RHEA:14477]
  a 2,3-saturated acyl-CoA + A = a 2,3-dehydroacyl-CoA + AH2 [RHEA:48608]
Member: 3-hydroxyacyl-CoA dehydrogenase (EC 1.1.1.35). Genes: AWW66_13705 (A0A136PSJ5)
  a (3S)-3-hydroxyacyl-CoA + NAD(+) = a 3-oxoacyl-CoA + NADH + H(+) [RHEA:22432]
